Organism: Hordeum vulgare
Source: MapMan bin assignment (PLAZA 5.0)

Genes assigned to this bin (2):
- Horvu_MOREX_1H01G410700
- Horvu_MOREX_2H01G291600

MapMan bin: Secondary metabolism > terpenoids > mevalonate pathway > isopentenyl diphosphate isomerase
Identifier: 9.1.1.7
Parent bin: Secondary metabolism > terpenoids > mevalonate pathway
